Organism: Streptomyces paromomycinus. Proteins placed by automatic annotation (unreviewed entries).

Member: apolipoprotein N-acyltransferase (EC 2.3.1.269). Genes: lnt_1 (GKJPGBOP_07418, A0A401WE50), lnt_2 (GKJPGBOP_08051, A0A401WFZ6)
  N-terminal S-1,2-diacyl-sn-glyceryl-L-cysteinyl-[lipoprotein] + a glycerophospholipid = N-acyl-S-1,2-diacyl-sn-glyceryl-L-cysteinyl-[lipoprotein] + a 2-acyl-sn-glycero-3-phospholipid + H(+) [RHEA:48228]

Pathway: lipoprotein biosynthesis (N-acyl transfer) (protein modification) in Streptomyces paromomycinus.
